ABC transporters - Megamonas funiformis
KEGG pathway mfun02010
Organism: Megamonas funiformis (Prokaryotes > Bacteria > other Bacillota > Megamonas)
Genes are placed on KEGG's reference pathway by orthology. The organism may not use every step.
Class: Environmental Information Processing > Membrane transport

## Interactions and regulation (reference wiring, genes placed by orthology)
- Orthophosphate is linked to the complex of pstB + pstA + pstC + GXM21_10770 [pstS] (relation type not given).
- L-Glutamine is linked to the complex of GXM21_02595 [glnQ] + GXM21_02590 [glnP] + GXM21_02585 [glnH] (relation type not given).
- Fe3+ is linked to the complex of GXM21_04020 [afuC] + GXM21_04025 [afuB] + GXM21_04030 [afuA]/GXM21_04320 [afuA] (relation type not given).
- Molybdate is linked to the complex of GXM21_10380 [modC] + modB + modA (relation type not given).
- Lipopolysaccharide is linked to the complex of lptB + GXM21_10480 [lptG] (relation type not given).
- Betaine/Choline/L-Proline is linked to the complex of GXM21_08455 [opuA] + GXM21_08450 [opuC] (relation type not given).
- L-Valine/L-Leucine/L-Isoleucine is linked to the complex of GXM21_10095 [livF] + GXM21_10100 [livG] + GXM21_10105 [livM] + GXM21_10110 [livH] + GXM21_10115 [livK] (relation type not given).
- D-Methionine is linked to the complex of GXM21_09550 [metN] + GXM21_09545 [metI] + GXM21_09540 [metQ]/GXM21_00640 [metQ] (relation type not given).
- Oligopeptide is linked to the complex of GXM21_04375 [oppF] + GXM21_04370 [oppD] + GXM21_04365 [oppC] + GXM21_04360 [oppB] + GXM21_08855 [oppA] (relation type not given).
- Phospholipid is linked to the complex of GXM21_10605 [mlaF] + GXM21_10610 [mlaE] + GXM21_10600 [mlaD] (relation type not given).
- Zinc cation is linked to the complex of GXM21_05370 [znuC] + GXM21_05375 [znuB] + GXM21_08935 [znuA] (relation type not given).
- AI-2/D-Ribose/D-Xylose is linked to GXM21_10465 [rbsB] (relation type not given).
- Cobalt ion is linked to the complex of GXM21_11850 [cbiQ] + cbiM + GXM21_11855 [cbiO] (relation type not given).
- Nickel is linked to the complex of GXM21_11850 [cbiQ] + cbiM + GXM21_11855 [cbiO] (relation type not given).
- Biotin is linked to GXM21_03870 [bioY]/GXM21_07580 [bioY] (relation type not given).
- Biotin is linked to the complex of GXM21_01065 [ecfT]/GXM21_02140 [ecfT] + GXM21_01075 [ecfA1]/GXM21_02130 [ecfA1] + GXM21_03870 [bioY]/GXM21_07580 [bioY] + GXM21_01070 [ecfA2]/GXM21_02135 [ecfA2] (relation type not given).

## Genes
- modA (GXM21_10390): molybdate ABC transporter substrate-binding protein [K02020]
- modB (GXM21_10385): molybdate ABC transporter permease subunit [K02018]
- GXM21_10380: sulfate/molybdate ABC transporter ATP-binding protein [K02017; EC 7.3.2.5]
- GXM21_04030: extracellular solute-binding protein [K02012]
- GXM21_04320: extracellular solute-binding protein [K02012]
- GXM21_04025: ABC transporter permease subunit [K02011]
- GXM21_04020: ABC transporter ATP-binding protein [K02010; EC 7.2.2.7]
- GXM21_08450: ABC transporter permease subunit [K05845]
- GXM21_08455: betaine/proline/choline family ABC transporter ATP-binding protein [K05847; EC 7.6.2.9]
- GXM21_10600: MCE family protein [K02067]
- GXM21_10610: ABC transporter permease [K02066]
- GXM21_10605: ABC transporter ATP-binding protein [K02065]
- GXM21_10465: sugar ABC transporter substrate-binding protein [K10439]
- GXM21_10770: phosphate ABC transporter substrate-binding protein [K02040]
- pstC (GXM21_10765): phosphate ABC transporter permease subunit PstC [K02037]
- pstA (GXM21_10760): phosphate ABC transporter permease PstA [K02038]
- pstB (GXM21_10755): phosphate ABC transporter ATP-binding protein [K02036; EC 7.3.2.1]
- GXM21_02585: basic amino acid ABC transporter substrate-binding protein [K10036]
- GXM21_02590: amino acid ABC transporter permease [K10037]
- GXM21_02595: amino acid ABC transporter ATP-binding protein [K10038; EC 7.4.2.1]
- GXM21_10115: ABC transporter substrate-binding protein [K01999]
- GXM21_10110: branched-chain amino acid ABC transporter permease [K01997]
- GXM21_10105: branched-chain amino acid ABC transporter permease [K01998]
- GXM21_10100: ABC transporter ATP-binding protein [K01995]
- GXM21_10095: ABC transporter ATP-binding protein [K01996]
- GXM21_09540: ABC transporter substrate-binding protein [K02073]
- GXM21_00640: MetQ/NlpA family ABC transporter substrate-binding protein [K02073]
- GXM21_09545: ABC transporter permease [K02072]
- GXM21_09550: methionine ABC transporter ATP-binding protein [K02071]
- GXM21_08855: peptide ABC transporter substrate-binding protein [K15580]
- GXM21_04360: ABC transporter permease [K15581]
- GXM21_04365: ABC transporter permease [K15582]
- GXM21_04370: ABC transporter ATP-binding protein [K15583]
- GXM21_04375: ATP-binding cassette domain-containing protein [K10823]
- GXM21_08935: zinc ABC transporter substrate-binding protein [K09815]
- GXM21_05375: metal ABC transporter permease [K09816]
- GXM21_05370: metal ABC transporter ATP-binding protein [K09817; EC 7.2.2.20]
- cbiM (GXM21_11845): cobalt transporter CbiM [K02007]
- GXM21_11850: hypothetical protein [K02008]
- GXM21_11855: ABC transporter ATP-binding protein [K02006]
- GXM21_03870: biotin transporter BioY [K03523]
- GXM21_07580: biotin transporter BioY [K03523]
- GXM21_01065: energy-coupling factor transporter transmembrane protein EcfT [K16785]
- GXM21_02140: energy-coupling factor transporter transmembrane protein EcfT [K16785]
- GXM21_01075: ATP-binding cassette domain-containing protein [K16786; EC 7.-.-.-]
- GXM21_02130: energy-coupling factor transporter ATPase [K16786; EC 7.-.-.-]
- GXM21_01070: ABC transporter ATP-binding protein [K16787; EC 7.-.-.-]
- GXM21_02135: energy-coupling factor transporter ATPase [K16787; EC 7.-.-.-]
- GXM21_10480: YjgP/YjgQ family permease [K11720]
- lptB (GXM21_10485): LPS export ABC transporter ATP-binding protein [K06861; EC 7.5.2.5]
- GXM21_04510: ABC transporter permease [K09811]
- ftsE (GXM21_04515): cell division ATP-binding protein FtsE [K09812]
- GXM21_10530: ABC transporter ATP-binding protein [K11085; EC 7.5.2.6]
- GXM21_01100: ATP-binding cassette domain-containing protein [K16012]
- cydD (GXM21_01095): thiol reductant ABC exporter subunit CydD [K16013]
- GXM21_11170: ABC transporter ATP-binding protein/permease [K02471]
